Riboflavin metabolism in Anaerovibrio lipolyticus DSM 3074
Subsystem of EMBL GEMs Anaerovibrio lipolyticus DSM 3074, a genome-scale metabolic model of Anaerovibrio lipolyticus DSM 3074. It holds 3 reactions and 3 genes.
The model file names no subsystems; reactions are grouped by the subsystem or pathway that their identifiers have in BiGG, VMH, KEGG or MetaCyc, so a group may be only a fragment of its pathway.

reaction | equation | compartment | EC | gene rule | PMID
ACP1 FMN | FMN + H2O -> Phosphate + Riboflavin | cytosol | 3.1.3.2 | WP_080325746.1 | -
GTP cyclohydrolase II | GTP + 3 H2O -> Formate + 2 H+ + Diphosphate + 2 5 Diamino 6 hydroxy 4 5 phosphoribosylamino pyrimidine | cytosol | - | WP_039210861.1 | -
Diaminohydroxyphosphoribosylaminopyrimidine deaminase | H+ + H2O + 2 5 Diamino 6 hydroxy 4 5 phosphoribosylamino pyrimidine -> 5-Amino-6-(5'-phosphoribosylamino)uracil + Ammonium | cytosol | - | WP_052211837.1 | -

Genes: WP_080325746.1, WP_052211837.1, WP_039210861.1